EMBL GEMs Sphingopyxis alaskensis RB2256: Amino acids and related molecules
Organism: Sphingopyxis alaskensis RB2256
8 reactions and 5 genes.
The model file names no subsystems; reactions are grouped by the subsystem or pathway that their identifiers have in BiGG, VMH, KEGG or MetaCyc, so a group may be only a fragment of its pathway.

- (R)-2,3-Dihydroxy-3-methylpentanoate => H2O + R 2 Oxo 3 methylpentanoate in the cytosol. Dihydroxy acid dehydratase  2 3 dihydroxy 3 methylpentanoate, no gene assigned.
- H2O + L-Isoleucine + NAD+ <=> H+ + NADH + Ammonium + R 2 Oxo 3 methylpentanoate in the cytosol. Isoleucine dehydrogenase (EC 1.4.1.20, 1.4.1.9), encoded by WP_011541814.1.
- L-Glutamate + 3-(Imidazol-4-yl)-2-oxopropyl phosphate => 2-Oxoglutarate + H+ + L-Histidinol phosphate in the cytosol. Histidinol phosphate transaminase (EC 2.6.1.9), encoded by WP_011543156.1.
- Carbamoyl phosphate + L Ornithine <=> L-Citrulline + H+ + Phosphate in the cytosol. Ornithine carbamoyltransferase (EC 2.1.3.3), encoded by WP_011541652.1.
- H+ + H2O + 1-(5-Phosphoribosyl)-AMP => 1-(5-Phosphoribosyl)-5-[(5-phosphoribosylamino)methylideneamino]imidazole-4-carboxamide in the cytosol. Phosphoribosyl AMP cyclohydrolase (EC 3.5.4.19), encoded by WP_011541833.1.
- H2O + S-Ribosyl-L-homocysteine => L-Homocysteine + D-Ribose in the cytosol. 5 deoxyribos 5 ylhomocysteinase (EC 4.4.1.21), no gene assigned.
- Reduced thioredoxin + L methionine R oxide => H2O + L-Methionine + Oxidized thioredoxin in the cytosol. L methionine R oxide reductase  trdrd, encoded by WP_003044951.1.
- Hydrogen peroxide + L-Methionine => H2O + L methionine R oxide in the cytosol. L methionine R oxide  H2O2, encoded by WP_003044951.1.